Lysine degradation - Paenibacillus lautus
KEGG pathway plw00310
Organism: Paenibacillus lautus (Prokaryotes > Bacteria > Bacilli > Paenibacillus)
Derived from the reference map by orthology, which does not show that the pathway is active here.
Class: Metabolism > Amino acid metabolism

Reactions:
  5-Oxopentanoate <=> Glutarate. 5-Oxopentanoate + NAD+ + H2O <=> Glutarate + NADH + H+ (R02401, EC 1.2.1.20). Catalysed by succinate-semialdehyde dehydrogenase / glutarate-semialdehyde dehydrogenase: D5F53_08770.
  L-Lysine <=> D-Lysine (R00460, EC 5.1.1.10). Catalysed by amino-acid racemase: D5F53_12270.
  [Dihydrolipoyllysine-residue succinyltransferase] S-glutaryldihydrolipoyllysine => Glutaryl-CoA. Glutaryl-CoA + Enzyme N6-(dihydrolipoyl)lysine <=> CoA + [Dihydrolipoyllysine-residue succinyltransferase] S-glutaryldihydrolipoyllysine (R02571, EC 2.3.1.61). Catalysed by 2-oxoglutarate dehydrogenase E2 component (dihydrolipoamide succinyltransferase): odhB (D5F53_10175).
  Enzyme N6-(dihydrolipoyl)lysine => Enzyme N6-(lipoyl)lysine. Enzyme N6-(dihydrolipoyl)lysine + NAD+ <=> Enzyme N6-(lipoyl)lysine + NADH + H+ (R07618, EC 1.8.1.4). Catalysed by dihydrolipoyl dehydrogenase: lpdA (D5F53_17620), lpdA (D5F53_19025), lpdA (D5F53_33060).
  4-Trimethylammoniobutanal => 4-Trimethylammoniobutanoate. 4-Trimethylammoniobutanal + NAD+ + H2O <=> 4-Trimethylammoniobutanoate + NADH + H+ (R03283, EC 1.2.1.3). Catalysed by aldehyde dehydrogenase (NAD+): D5F53_02900.
